A KEGG organism pathway
Organism: Cellvibrio sp. PSBB006 (Prokaryotes > Bacteria > other Gammaproteobacteria > Cellvibrio)
Genes are placed on KEGG's reference pathway by orthology. The organism may not use every step.

[Genes]
CBR65_02665: peptidylprolyl isomerase [K03767; EC 5.2.1.8]
CBR65_03120: hypothetical protein [K03767; EC 5.2.1.8]

Name of this pathway: Viral life cycle - HIV-1 - Cellvibrio sp. PSBB006
KEGG pathway cell03250
Class: Genetic Information Processing > Information processing in viruses
